Organism: Arabidopsis thaliana
Source: PlantRegMap

Targets from ChIP-seq or literature (9):
RR5, ARR7, ARR6, STM, LEC1, CLV3, AG, ARR15, ANT

Regulon: WUS targets
Transcription factor gene: AT2G17950
